KBase model GCF_000306725.1: Pantothenate and CoA biosynthesis
Organism: Methanolobus psychrophilus R15
10 reactions and 5 genes.
The model file names no subsystems; reactions are grouped by the subsystem or pathway that their identifiers have in BiGG, VMH, KEGG or MetaCyc, so a group may be only a fragment of its pathway.

1. ATP:pantothenate 4'-phosphotransferase (rxn12510_c0), EC 2.7.1.33
   ATP + PAN <-> ADP + H+ + 4-phosphopantothenate  (cytosol)
   Genes: MPSY_RS04600

2. (R)-4'-Phosphopantothenate:L-cysteine ligase (rxn09177_c0), EC 6.3.2.5
   CTP + L-Cysteine + 4-phosphopantothenate -> PPi + CMP + 2 H+ + (R)-4'-Phosphopantothenoyl-L-cysteine  (cytosol)
   Genes: MPSY_RS04595

3. N-[(R)-4'-Phosphopantothenoyl]-L-cysteine carboxy-lyase (rxn02341_c0), EC 4.1.1.36
   H+ + (R)-4'-Phosphopantothenoyl-L-cysteine -> CO2 + Phosphopantetheine  (cytosol)
   Genes: MPSY_RS04595

4. ATP:pantetheine-4'-phosphate adenylyltransferase (rxn02175_c0), EC 2.7.7.3
   ATP + Phosphopantetheine -> PPi + Dephospho-CoA  (cytosol)

5. ATP:dephospho-CoA 3'-phosphotransferase (rxn00100_c0), EC 2.7.1.24
   ATP + Dephospho-CoA -> ADP + CoA + H+  (cytosol)
   Genes: MPSY_RS08260

6. [Acyl-carrier-protein] 4'-pantetheine-phosphohydrolase (rxn06022_c0), EC 3.1.4.14
   2 H+ + Phosphopantetheine + apo-ACP -> H2O + ACP  (cytosol)

7. (R)-4'-Phosphopantothenate:L-cysteine ligase (rxn12512_c0), EC 6.3.2.5, 6.3.2.51
   ATP + L-Cysteine + 4-phosphopantothenate -> PPi + AMP + 2 H+ + (R)-4'-Phosphopantothenoyl-L-cysteine  (cytosol)
   Genes: MPSY_RS04595

8. (R)-Pantoate:NADP+ 2-oxidoreductase (rxn01790_c0), EC 1.1.1.169
   NADP + Pantoate <-> NADPH + H+ + 2-Dehydropantoate  (cytosol)
   Genes: MPSY_RS03425

9. 2,3-Dihydroxy-3-methylbutanoate:NADP+ oxidoreductase (isomerizing) (rxn02186_c0), EC 1.1.1.86
   NADPH + H+ + ALCTT <-> NADP + 2,3-Dihydroxy-isovalerate  (cytosol)
   Genes: MPSY_RS03425

10. 2,3-Dihydroxy-3-methylbutanoate hydro-lyase (rxn00898_c0), EC 4.2.1.9
   2,3-Dihydroxy-isovalerate -> H2O + 3-Methyl-2-oxobutanoate  (cytosol)
   Genes: MPSY_RS13240

Genes: MPSY_RS04595, MPSY_RS13240, MPSY_RS08260, MPSY_RS04600, MPSY_RS03425